One subsystem of EMBL GEMs Actinokineospora spheciospongiae EG49, a genome-scale metabolic model of Actinokineospora spheciospongiae EG49: 8 reactions and 1 gene.
The model file names no subsystems; reactions are grouped by the subsystem or pathway that their identifiers have in BiGG, VMH, KEGG or MetaCyc, so a group may be only a fragment of its pathway.

1. 3 Hydroxyacyl ACPCoA Transacylase
   (R)-3-Hydroxydodecanoyl-[acyl-carrier protein] + CoA ⇌ Acyl carrier protein + (R)-3-Hydroxydodecanoyl-CoA  (cytosol)

2. 3 Hydroxyacyl ACPCoA Transacylase
   (R)-3-Hydroxytetradecanoyl-[acyl-carrier protein] + CoA ⇌ Acyl carrier protein + (R)-3-hydroxytetradecanoyl-coa  (cytosol)

3. 3 Hydroxyacyl ACPCoA Transacylase
   (R)-3-Hydroxyhexanoyl-[acyl-carrier protein] + CoA ⇌ Acyl carrier protein + (R)-Hydroxyhexanoyl-CoA  (cytosol)

4. 3 Hydroxyacyl ACPCoA Transacylase
   (R)-3-Hydroxyoctanoyl-[acyl-carrier protein] + CoA ⇌ Acyl carrier protein + (R)-Hydroxyoctanoyl-CoA  (cytosol)

5. 3R  3 Hydroxyacyl CoANADP oxidoreductase, EC 1.1.1.36
   3-Oxooctanoyl-CoA + H+ + NADPH ⇌ NADP+ + (R)-Hydroxyoctanoyl-CoA  (cytosol)
   Genes: WP_035279775.1

6. 3R  3 Hydroxyacyl CoANADP oxidoreductase, EC 1.1.1.36
   3-Oxohexanoyl-CoA + H+ + NADPH ⇌ NADP+ + (R)-Hydroxyhexanoyl-CoA  (cytosol)
   Genes: WP_035279775.1

7. 3R  3 Hydroxyacyl CoANADP oxidoreductase, EC 1.1.1.36
   3-Oxotetradecanoyl-CoA + H+ + NADPH ⇌ NADP+ + (R)-3-hydroxytetradecanoyl-coa  (cytosol)
   Genes: WP_035279775.1

8. R  Hydroxyacyl CoANADP oxidoreductase
   3-Oxododecanoyl-CoA + H+ + NADPH ⇌ NADP+ + (R)-3-Hydroxydodecanoyl-CoA  (cytosol)
   Genes: WP_035279775.1

Subsystem: PHAs Metabolism